Formaldehyde degradation in Thauera humireducens

Class: One-carbon metabolism. Proteins placed by automatic annotation (unreviewed entries).

Sub-pathway: formate from formaldehyde (H(4)MPT route)
Step 3 of 5: methenyltetrahydromethanopterin cyclohydrolase (EC 3.5.4.27). Genes: mch (AC731_004845, A0A127K2X7)
  5,10-methenyl-5,6,7,8-tetrahydromethanopterin + H2O = N(5)-formyl-5,6,7,8-tetrahydromethanopterin + H(+) [RHEA:19053]
Step 4 of 5: formylmethanofuran--tetrahydromethanopterin N-formyltransferase (EC 2.3.1.101). Genes: ffsA (AC731_004915, A0A127K2Z2)
  N-formylmethanofuran + 5,6,7,8-tetrahydromethanopterin + H(+) = N(5)-formyl-5,6,7,8-tetrahydromethanopterin + methanofuran [RHEA:18061]
